Transport in Rhodococcus triatomae DSM 44892
Subsystem of EMBL GEMs Rhodococcus triatomae DSM 44892, a genome-scale metabolic model of Rhodococcus triatomae DSM 44892. It holds 82 reactions and 72 genes.
The model file names no subsystems; reactions are grouped by the subsystem or pathway that their identifiers have in BiGG, VMH, KEGG or MetaCyc, so a group may be only a fragment of its pathway.

1. 2 Phosphoglycolate transport inout via proton symport (2PGLYCt6)
   H+ [extracellular space] + 2-Phosphoglycolate [extracellular space] <-> 2-Phosphoglycolate [cytosol] + H+ [cytosol]

2. L arabinitol transport via passive diffusion (ABTt_1)
   L Arabinitol [extracellular space] <-> L Arabinitol [cytosol]

3. 4 aminobenzoate extracellular to cytosol (ABZtex)
   4-Aminobenzoate [extracellular space] <-> 4-Aminobenzoate [cytosol]

4. ACYSBMNt
   Acetyl-cystine-bimane [cytosol] <-> Acetyl-cystine-bimane [extracellular space]

5. L-arabinose transport via proton symport (ARBt2r)
   L-Arabinose [extracellular space] + H+ [extracellular space] <-> L-Arabinose [cytosol] + H+ [cytosol]
   Genes: WP_072736659.1 or WP_083343327.1

6. Beta Alanine transport in via proton symport (BALAt2r)
   Beta-Alanine [extracellular space] + H+ [extracellular space] -> Beta-Alanine [cytosol] + H+ [cytosol]
   Genes: WP_072736735.1

7. BMNt
   Bimane [cytosol] <-> Bimane [extracellular space]

8. Butanesulfonate transport via ABC system (BUTSabc)
   ATP [cytosol] + H2O [cytosol] + Butanesulfonate [extracellular space] -> ADP [cytosol] + H+ [cytosol] + Phosphate [cytosol] + Butanesulfonate [cytosol]
   Genes: WP_072736240.1 and WP_072736398.1 and WP_072740117.1

9. Calcium efflux  via ABC system (CA2abc1), EC 3.6.3, 3.6.3.8
   ATP [cytosol] + Calcium [cytosol] + H2O [cytosol] -> ADP [cytosol] + H+ [cytosol] + Phosphate [cytosol] + Calcium [extracellular space]
   Genes: WP_072737382.1

10. Cadmium transport out via ABC system (CD2abc1), EC 3.6.3.46
   ATP [cytosol] + Cadmium [cytosol] + H2O [cytosol] -> ADP [cytosol] + H+ [cytosol] + Phosphate [cytosol] + Cadmium [extracellular space]
   Genes: WP_059384189.1 or WP_072739935.1

11. Cadminum transport out via antiport (CD2t4)
   Cadmium [cytosol] + H+ [extracellular space] + Potassium [extracellular space] -> H+ [cytosol] + Potassium [cytosol] + Cadmium [extracellular space]
   Genes: WP_072739376.1

12. Oligo-cellulose (6) transport via ABC system (CEL6abc)
   ATP [cytosol] + H2O [cytosol] + Cellulose (n=6 repeating units) [extracellular space] -> ADP [cytosol] + H+ [cytosol] + Phosphate [cytosol] + Cellulose (n=6 repeating units) [cytosol]

13. Choline transport via ABC system (CHLabc)
   ATP [cytosol] + H2O [cytosol] + Choline [extracellular space] -> ADP [cytosol] + Choline [cytosol] + H+ [cytosol] + Phosphate [cytosol]
   Genes: WP_072736765.1 and WP_072736766.1 and WP_072736767.1 and WP_072736960.1

14. Citrate transport in via Mn complex (CITt11)
   Citrate [extracellular space] + H+ [extracellular space] + Mn2+ [extracellular space] -> Citrate [cytosol] + H+ [cytosol] + Mn2+ [cytosol]

15. Chloride transport via proton antiport (2:1) (periplasm) (CLt3r_2)
   H+ [cytosol] + 2 Chloride [extracellular space] <-> 2 Chloride [cytosol] + H+ [extracellular space]

16. Cobalt (Co+2) transport via diffusion (extracellular to cytoplasm) (COBALTt5)
   Co2+ [cytosol] <-> Co2+ [extracellular space]
   Genes: WP_072737138.1

17. L-carnitine transport via ABC system (CRNabc)
   ATP [cytosol] + H2O [cytosol] + L-Carnitine [extracellular space] -> ADP [cytosol] + L-Carnitine [cytosol] + H+ [cytosol] + Phosphate [cytosol]
   Genes: WP_072736765.1 and WP_072736766.1 and WP_072736767.1 and WP_072736960.1

18. Cys Gly transport in via symport (CYSGLYt2ir)
   Cys-Gly [extracellular space] + H+ [extracellular space] -> Cys-Gly [cytosol] + H+ [cytosol]

19. D-alanine transport via proton symport (DALAt2r)
   D-Alanine [extracellular space] + H+ [extracellular space] <-> D-Alanine [cytosol] + H+ [cytosol]
   Genes: WP_072736011.1 or WP_072737031.1 or WP_072737976.1

20. Dodecanoate transport via proton symport (DDCAt2pp)
   Dodecanoate (n-C12:0) [periplasm] + H+ [periplasm] -> Dodecanoate (n-C12:0) [cytosol] + H+ [cytosol]

21. D-serine transport via proton symport (DSERt2)
   H+ [extracellular space] + D-Serine [extracellular space] <-> H+ [cytosol] + D-Serine [cytosol]
   Genes: WP_072736011.1

22. Ethanolamine transport inout via proton symport (ETHAt6)
   Ethanolamine [extracellular space] + H+ [extracellular space] -> Ethanolamine [cytosol] + H+ [cytosol]
   Genes: WP_072738316.1

23. Ethanesulfonate transport via ABC system (ETHSabc)
   ATP [cytosol] + H2O [cytosol] + Ethanesulfonate [extracellular space] -> ADP [cytosol] + H+ [cytosol] + Phosphate [cytosol] + Ethanesulfonate [cytosol]
   Genes: WP_072736240.1 and WP_072736398.1 and WP_072740117.1

24. Iron (II) transport via ABC system (FE2abc)
   ATP [cytosol] + H2O [cytosol] + Fe2+ [extracellular space] -> ADP [cytosol] + Fe2+ [cytosol] + H+ [cytosol] + Phosphate [cytosol]
   Genes: WP_072737599.1 or (WP_072740256.1 and WP_072740257.1) or (WP_072739400.1 and WP_072740374.1 and WP_083343245.1)

25. Iron (III) transport via ABC system (FE3abc), EC 3.6.3.30
   ATP [cytosol] + H2O [cytosol] + Fe3+ [extracellular space] -> ADP [cytosol] + Fe3+ [cytosol] + H+ [cytosol] + Phosphate [cytosol]
   Genes: WP_072740256.1 and WP_072740257.1

26. Ferric iron uptake, plasma membrane (FE3t)
   Fe3+ [extracellular space] -> Fe3+ [cytosol]
   Genes: WP_072738924.1

27. Folate transport via proton simport (FOLt)
   H+ [extracellular space] + Folate [extracellular space] <-> H+ [cytosol] + Folate [cytosol]

28. D-fructose transport via PEP:Pyr PTS (FRUpts)
   Phosphoenolpyruvate [cytosol] + D-Fructose [extracellular space] -> D-Fructose 1-phosphate [cytosol] + Pyruvate [cytosol]
   Genes: WP_072738689.1

29. D-fructose transport in via proton symport (periplasm) (FRUt3)
   D-Fructose [periplasm] + H+ [periplasm] -> D-Fructose [cytosol] + H+ [cytosol]
   Genes: WP_072738635.1

30. D-galacturonate transport via proton symport, reversible (GALURt2r)
   D-Galacturonate [extracellular space] + H+ [extracellular space] <-> D-Galacturonate [cytosol] + H+ [cytosol]
   Genes: WP_072737199.1 or WP_072738820.1

31. D-glucose transport via ABC system (GLCabc), EC 3.6.3.17
   ATP [cytosol] + H2O [cytosol] + D-Glucose [extracellular space] -> ADP [cytosol] + D-Glucose [cytosol] + H+ [cytosol] + Phosphate [cytosol]
   Genes: WP_072737104.1 and WP_083343150.1 and WP_083343151.1

32. D-glucuronate transport via proton symport, reversible (GLCURt2r)
   D-Glucuronate [extracellular space] + H+ [extracellular space] <-> D-Glucuronate [cytosol] + H+ [cytosol]
   Genes: WP_072737199.1 or WP_072738820.1

33. L-glutamine transport via ABC system (GLNabc), EC 3.6.3.21
   ATP [cytosol] + H2O [cytosol] + L-Glutamine [extracellular space] -> ADP [cytosol] + L-Glutamine [cytosol] + H+ [cytosol] + Phosphate [cytosol]

34. L-glutamate transport via ABC system (GLUabc), EC 3.6.3.21
   ATP [cytosol] + H2O [cytosol] + L-Glutamate [extracellular space] -> ADP [cytosol] + L-Glutamate [cytosol] + H+ [cytosol] + Phosphate [cytosol]
   Genes: WP_072738000.1 and WP_072738087.1

35. L glutamate transport via proton symport  reversible (GLUt2r)
   L-Glutamate [extracellular space] + H+ [extracellular space] <-> L-Glutamate [cytosol] + H+ [cytosol]
   Genes: WP_072736822.1

36. Glucan transport via ATP transporter (GLUCAN2abc)
   ATP [cytosol] + H2O [cytosol] + Beta-1,3/1,4-glucan (Barley, n=6, Glc beta1->3,4 Glc) [extracellular space] -> ADP [cytosol] + H+ [cytosol] + Phosphate [cytosol] + Beta-1,3/1,4-glucan (Barley, n=6, Glc beta1->3,4 Glc) [cytosol]

37. Glucan transport via ATP transporter (GLUCANabc)
   ATP [cytosol] + H2O [cytosol] + Beta-1,3/1,4-glucan (Barley, n=4, Glc beta1->3,4 Glc) [extracellular space] -> ADP [cytosol] + H+ [cytosol] + Phosphate [cytosol] + Beta-1,3/1,4-glucan (Barley, n=4, Glc beta1->3,4 Glc) [cytosol]

38. Na+/glutamate symport (GLUt4)
   L-Glutamate [extracellular space] + Sodium [extracellular space] -> L-Glutamate [cytosol] + Sodium [cytosol]
   Genes: WP_072736822.1

39. Glycine transport via ABC system (GLYabcpp)
   ATP [cytosol] + H2O [cytosol] + Glycine [periplasm] -> ADP [cytosol] + Glycine [cytosol] + H+ [cytosol] + Phosphate [cytosol]
   Genes: WP_072739965.1 and WP_072739966.1 and WP_072739982.1 and WP_083342858.1 and WP_083342859.1

40. Glycine betaine transport via ABC system (GLYBabc)
   ATP [cytosol] + H2O [cytosol] + Glycine betaine [extracellular space] -> ADP [cytosol] + Glycine betaine [cytosol] + H+ [cytosol] + Phosphate [cytosol]
   Genes: WP_072736765.1 and WP_072736766.1 and WP_072736767.1 and WP_072736960.1

41. Glycine betaine transport via proton symport, reversible (GLYBt2r)
   Glycine betaine [extracellular space] + H+ [extracellular space] <-> Glycine betaine [cytosol] + H+ [cytosol]
   Genes: WP_072739757.1

42. Sn-Glycerol 3-phosphate transport via ABC system (GLYC3Pabc), EC 3.6.3.20
   ATP [cytosol] + H2O [cytosol] + Glycerol 3-phosphate [extracellular space] -> ADP [cytosol] + Glycerol 3-phosphate [cytosol] + H+ [cytosol] + Phosphate [cytosol]
   Genes: WP_072737131.1 and WP_072737133.1 and WP_072737277.1 and WP_083343010.1

43. Hexadecanoate transport via proton symport (HDCAt2pp)
   H+ [periplasm] + Hexadecanoate (n-C16:0) [periplasm] -> H+ [cytosol] + Hexadecanoate (n-C16:0) [cytosol]
   Genes: WP_072739504.1

44. Hexanesulfonate transport via ABC system (HEXSabc)
   ATP [cytosol] + H2O [cytosol] + Hexanesulfonate [extracellular space] -> ADP [cytosol] + H+ [cytosol] + Phosphate [cytosol] + Hexanesulfonate [cytosol]
   Genes: WP_072736240.1 and WP_072736398.1 and WP_072740117.1

45. Mercury transport (HGt)
   Hg2+ [extracellular space] <-> Hg2+ [cytosol]
   Genes: WP_072738799.1

46. Inositol transport in via proton symport (INSTt2)
   H+ [extracellular space] + Myo-Inositol [extracellular space] <-> H+ [cytosol] + Myo-Inositol [cytosol]

47. Isethionate transport via ABC system (ISTNTabc)
   ATP [cytosol] + H2O [cytosol] + Isethionate [extracellular space] -> ADP [cytosol] + H+ [cytosol] + Phosphate [cytosol] + Isethionate [cytosol]
   Genes: WP_072736240.1 and WP_072736398.1 and WP_072740117.1

48. L-leucine transport in via sodium symport (LEUt4rpp)
   L-Leucine [periplasm] + Sodium [periplasm] <-> L-Leucine [cytosol] + Sodium [cytosol]

49. Laminoribiose transport via ABC-transporter (LMN2abc)
   ATP [cytosol] + H2O [cytosol] + Laminaribiose [extracellular space] -> ADP [cytosol] + H+ [cytosol] + Phosphate [cytosol] + Laminaribiose [cytosol]

50. L lysine transport out via proton antiport reversible (LYSt3r)
   L-Lysine [cytosol] + H+ [extracellular space] -> H+ [cytosol] + L-Lysine [extracellular space]
   Genes: WP_072736092.1

51. Maltose transport via ABC system (MALTabc), EC 3.6.3.19
   ATP [cytosol] + H2O [cytosol] + Maltose [extracellular space] -> ADP [cytosol] + H+ [cytosol] + Maltose [cytosol] + Phosphate [cytosol]
   Genes: WP_072737104.1 and WP_083343150.1 and WP_083343151.1

52. MALTHPabc
   ATP [cytosol] + H2O [cytosol] + Maltoheptaose [extracellular space] -> ADP [cytosol] + H+ [cytosol] + Maltoheptaose [cytosol] + Phosphate [cytosol]
   Genes: WP_072737104.1 and WP_083343150.1 and WP_083343151.1

53. L-methionine transport via ABC system (METabc)
   ATP [cytosol] + H2O [cytosol] + L-Methionine [extracellular space] -> ADP [cytosol] + H+ [cytosol] + L-Methionine [cytosol] + Phosphate [cytosol]
   Genes: WP_072736155.1 and WP_072736156.1 and WP_072736345.1

54. Magnesium transport in/out via permease (no H+) (MGt5)
   Magnesium [extracellular space] -> Magnesium [cytosol]
   Genes: WP_072736758.1 or WP_072737138.1 or WP_072740291.1

55. Molybdate transport via ABC system (MOBDabc), EC 3.6.3.29
   ATP [cytosol] + H2O [cytosol] + Molybdate [extracellular space] -> ADP [cytosol] + H+ [cytosol] + Molybdate [cytosol] + Phosphate [cytosol]

56. Methanesulfonate transport via ABC system (MSO3abc)
   ATP [cytosol] + H2O [cytosol] + Methanesulfonate [extracellular space] -> ADP [cytosol] + H+ [cytosol] + Methanesulfonate [cytosol] + Phosphate [cytosol]
   Genes: WP_072736240.1 and WP_072736398.1 and WP_072740117.1

57. Sodium proton antiporter (H:NA is 2) (NAt3_2)
   Sodium [cytosol] + 2 H+ [extracellular space] -> 2 H+ [cytosol] + Sodium [extracellular space]
   Genes: WP_072736823.1

58. Nitrate transport in via nitrite antiport (NO3t7)
   Nitrite [cytosol] + Nitrate [extracellular space] -> Nitrate [cytosol] + Nitrite [extracellular space]
   Genes: WP_072738728.1

59. O-antigen unit (O5) translocase (OAO5t3pp)
   H+ [periplasm] + Undecaprenyl diphosphate galactose-rhamnose-mannose-abequose-acetyl [cytosol] -> H+ [cytosol] + Undecaprenyl diphosphate galactose-rhamnose-mannose-abequose-acetyl [periplasm]

60. O-antigen unit (O5) translocase (OAO5t3ex)
   Undecaprenyl diphosphate galactose-rhamnose-mannose-abequose-acetyl [periplasm] -> Undecaprenyl diphosphate galactose-rhamnose-mannose-abequose-acetyl [extracellular space]

61. Pdima translocase (PDIMAT)
   Phthiocerol dimycocerosate A (Mtb) [cytosol] -> Phthiocerol dimycocerosate A (Mtb) [extracellular space]

62. Phosphate transport via ABC system (PIabc), EC 3.6.3.27
   ATP [cytosol] + H2O [cytosol] + Phosphate [extracellular space] -> ADP [cytosol] + H+ [cytosol] + 2 Phosphate [cytosol]
   Genes: WP_072736126.1

63. Phosphate transport in/out via three Na+ symporter (PIt7)
   3 Sodium [extracellular space] + Phosphate [extracellular space] -> 3 Sodium [cytosol] + Phosphate [cytosol]
   Genes: WP_072737023.1

64. L-proline transport via ABC system (PROabc)
   ATP [cytosol] + H2O [cytosol] + L-Proline [extracellular space] -> ADP [cytosol] + H+ [cytosol] + Phosphate [cytosol] + L-Proline [cytosol]
   Genes: WP_072736765.1 and WP_072736766.1 and WP_072736767.1 and WP_072736960.1

65. D-ribose transport via ABC system (RIBabc), EC 3.6.3.17
   ATP [cytosol] + H2O [cytosol] + D-Ribose [extracellular space] -> ADP [cytosol] + H+ [cytosol] + Phosphate [cytosol] + D-Ribose [cytosol]
   Genes: WP_072737104.1 and WP_083343150.1 and WP_083343151.1

66. L-serine transport via ABC system (periplasm) (SERabcpp)
   ATP [cytosol] + H2O [cytosol] + L-Serine [periplasm] -> ADP [cytosol] + H+ [cytosol] + Phosphate [cytosol] + L-Serine [cytosol]
   Genes: WP_072739965.1 and WP_072739966.1 and WP_072739982.1 and WP_083342858.1 and WP_083342859.1

67. L serine reversible transport via proton symport (SERt2r)
   H+ [extracellular space] + L-Serine [extracellular space] <-> H+ [cytosol] + L-Serine [cytosol]
   Genes: WP_072736011.1

68. SKMt2
   H+ [extracellular space] + Shikimate [extracellular space] <-> H+ [cytosol] + Shikimate [cytosol]
   Genes: WP_072738453.1

69. Spermidine transport via ABC system (SPMDabc), EC 3.6.3.31
   ATP [cytosol] + H2O [cytosol] + Spermidine [extracellular space] -> ADP [cytosol] + H+ [cytosol] + Phosphate [cytosol] + Spermidine [cytosol]

70. Sulfur diffusion (St)
   Sulfur [extracellular space] <-> Sulfur [cytosol]
   Genes: none (spontaneous)

71. Sulfoacetate transport via ABC system (SULAabc)
   ATP [cytosol] + H2O [cytosol] + Sulfoacetate [extracellular space] -> ADP [cytosol] + H+ [cytosol] + Phosphate [cytosol] + Sulfoacetate [cytosol]
   Genes: WP_072736240.1 and WP_072736398.1 and WP_072740117.1

72. Sulfate transport via ABC system (SULabc), EC 3.6.3.25
   ATP [cytosol] + H2O [cytosol] + Sulfate [extracellular space] -> ADP [cytosol] + H+ [cytosol] + Phosphate [cytosol] + Sulfate [cytosol]
   Genes: WP_072737340.1 or (WP_072737104.1 and WP_072737620.1 and WP_072737621.1 and WP_083342878.1)

73. Taurine transport via ABC system (TAURabc), EC 3.6.3.36
   ATP [cytosol] + H2O [cytosol] + Taurine [extracellular space] -> ADP [cytosol] + H+ [cytosol] + Phosphate [cytosol] + Taurine [cytosol]
   Genes: (WP_072736240.1 and WP_072736398.1 and WP_072740117.1) or (WP_072739921.1 and WP_072739922.1 and WP_072739923.1)

74. L threonine reversible transport via proton symport (THRt2r)
   H+ [extracellular space] + L-Threonine [extracellular space] <-> H+ [cytosol] + L-Threonine [cytosol]
   Genes: WP_072736192.1

75. Trehalose  transport via ABC system (TREabc)
   ATP [cytosol] + H2O [cytosol] + Trehalose [extracellular space] -> ADP [cytosol] + H+ [cytosol] + Phosphate [cytosol] + Trehalose [cytosol]
   Genes: WP_072737104.1 and WP_083343150.1 and WP_083343151.1

76. Thiosulfate transport via ABC system (TSULabc), EC 3.6.3.25
   ATP [cytosol] + H2O [cytosol] + Thiosulfate [extracellular space] -> ADP [cytosol] + H+ [cytosol] + Phosphate [cytosol] + Thiosulfate [cytosol]
   Genes: WP_072737340.1 or (WP_072737104.1 and WP_072737620.1 and WP_072737621.1 and WP_083342878.1)

77. Uracil transport in via proton symport (URAt2)
   H+ [extracellular space] + Uracil [extracellular space] -> H+ [cytosol] + Uracil [cytosol]
   Genes: WP_072738750.1

78. Xanthine transport in via proton symport (XANt2)
   H+ [extracellular space] + Xanthine [extracellular space] -> H+ [cytosol] + Xanthine [cytosol]
   Genes: WP_072737255.1

79. Copper transport via ABC system (Cuabc), EC 3.6.3.4
   ATP [cytosol] + H2O [cytosol] + Cu2+ [extracellular space] -> ADP [cytosol] + Cu2+ [cytosol] + H+ [cytosol] + Phosphate [cytosol]
   Genes: WP_072738801.1

80. Copper export via ATPase (Cut1), EC 3.6.3.4
   ATP [cytosol] + Cu2+ [cytosol] + H2O [cytosol] -> ADP [cytosol] + H+ [cytosol] + Phosphate [cytosol] + Cu2+ [extracellular space]
   Genes: WP_072738801.1 or WP_072739935.1 or WP_083343025.1 or WP_083343217.1

81. Zinc transport out via antiport (ZN2t4)
   Zinc [cytosol] + H+ [extracellular space] + Potassium [extracellular space] -> H+ [cytosol] + Potassium [cytosol] + Zinc [extracellular space]
   Genes: WP_072739376.1

82. Zinc transport via ABC system (ZNabc), EC 3.6.3.5
   ATP [cytosol] + H2O [cytosol] + Zinc [extracellular space] -> ADP [cytosol] + H+ [cytosol] + Phosphate [cytosol] + Zinc [cytosol]

Genes: WP_072736659.1, WP_083343327.1, WP_072736735.1, WP_072736240.1, WP_072736398.1, WP_072740117.1, WP_072737382.1, WP_059384189.1, WP_072739935.1, WP_072739376.1, WP_072736765.1, WP_072736766.1, WP_072736767.1, WP_072736960.1, WP_072737138.1, WP_072738801.1, WP_083343025.1, WP_083343217.1, WP_072736011.1, WP_072737031.1, WP_072737976.1, WP_072738316.1, WP_072737599.1, WP_072740256.1, WP_072740257.1, WP_072739400.1, WP_072740374.1, WP_083343245.1, WP_072738924.1, WP_072738689.1, WP_072738635.1, WP_072737199.1, WP_072738820.1, WP_072737104.1, WP_083343150.1, WP_083343151.1, WP_072738000.1, WP_072738087.1, WP_072736822.1, WP_072739965.1, WP_072739966.1, WP_072739982.1, WP_083342858.1, WP_083342859.1, WP_072739757.1, WP_072737131.1, WP_072737133.1, WP_072737277.1, WP_083343010.1, WP_072739504.1, WP_072738799.1, WP_072736092.1, WP_072736155.1, WP_072736156.1, WP_072736345.1, WP_072736758.1, WP_072740291.1, WP_072736823.1, WP_072738728.1, WP_072736126.1, WP_072737023.1, WP_072738453.1, WP_072737340.1, WP_072737620.1, WP_072737621.1, WP_083342878.1, WP_072739921.1, WP_072739922.1, WP_072739923.1, WP_072736192.1, WP_072738750.1, WP_072737255.1